Gluconeogenesis in Limnobaculum zhutongyuii

Class: Carbohydrate biosynthesis. Proteins placed by automatic annotation (unreviewed entries).

Member: pyruvate, water dikinase (EC 2.7.9.2). Genes: EKN56_07410 (A0A411WR98)
  pyruvate + ATP + H2O = phosphoenolpyruvate + AMP + phosphate + 2 H(+) [RHEA:11364]
Member: glucose-6-phosphate isomerase (EC 5.3.1.9). Genes: pgi (EKN56_16645, A0A411WRH7)
  alpha-D-glucose 6-phosphate = beta-D-fructose 6-phosphate [RHEA:11816]
Member: triose-phosphate isomerase (EC 5.3.1.1). Genes: EKN56_14710 (A0A411WMY4), tpiA (EKN56_19340, A0A411WQ19)
  D-glyceraldehyde 3-phosphate = dihydroxyacetone phosphate [RHEA:18585]
Member: phosphoenolpyruvate carboxykinase (ATP) (EC 4.1.1.49). Genes: pckA (EKN56_18860, A0A411WPU8)
  oxaloacetate + ATP = phosphoenolpyruvate + ADP + CO2 [RHEA:18617]
